Phospholipid metabolism in Dialister hominis

Class: Lipid metabolism. Proteins placed by automatic annotation (unreviewed entries).

Member: acyl phosphate:glycerol-3-phosphate acyltransferase (EC 2.3.1.275). Genes: plsY2 (Dia5BBH33_05810, A0A8D4UTU5)
  an acyl phosphate + sn-glycerol 3-phosphate = a 1-acyl-sn-glycero-3-phosphate + phosphate [RHEA:34075]
Member: phosphate acyltransferase (EC 2.3.1.274). Genes: plsX (Dia5BBH33_06960, A0A8D5A5G8)
  a fatty acyl-[ACP] + phosphate = an acyl phosphate + holo-[ACP] [RHEA:42292]
